# Valine, leucine and isoleucine biosynthesis - Dreissena polymorpha (zebra mussel)
KEGG pathway dpol00290
Organism: Dreissena polymorpha (zebra mussel) (Eukaryotes > Animals > other Protostomes > Mollusks)
Projected from a reference pathway through KEGG orthologs, so not all of it need apply to this organism.
Class: Metabolism > Amino acid metabolism

Reactions:
- 3-Methyl-2-oxobutanoic acid => L-Valine. L-Valine + 2-Oxoglutarate <=> 3-Methyl-2-oxobutanoic acid + L-Glutamate (R01214, EC 2.6.1.42). Catalysed by branched-chain amino acid aminotransferase: 127869412, 127877573.
- (S)-3-Methyl-2-oxopentanoic acid => L-Isoleucine. L-Isoleucine + 2-Oxoglutarate <=> (S)-3-Methyl-2-oxopentanoic acid + L-Glutamate (R02199, EC 2.6.1.42). Catalysed by branched-chain amino acid aminotransferase: 127869412, 127877573.
- L-Threonine => 2-Oxobutanoate. L-Threonine <=> 2-Oxobutanoate + Ammonia (R00996, EC 4.3.1.19). Catalysed by threonine dehydratase: 127841099; L-serine/L-threonine ammonia-lyase: 127841817.
- L-Leucine <=> 4-Methyl-2-oxopentanoate. L-Leucine + 2-Oxoglutarate <=> 4-Methyl-2-oxopentanoate + L-Glutamate (R01090, EC 2.6.1.42). Catalysed by branched-chain amino acid aminotransferase: 127869412, 127877573.
